Nicotinate and nicotinamide metabolism in unclassified Alistipes (metagenomic species pangenome msp_1841)
Subsystem of Gut microbiome atlas model msp_1841, a genome-scale metabolic model of unclassified Alistipes (metagenomic species pangenome msp_1841). It holds 14 reactions.
The model file names no subsystems; reactions are grouped by the subsystem or pathway that their identifiers have in BiGG, VMH, KEGG or MetaCyc, so a group may be only a fragment of its pathway.

1. NAD+ phosphohydrolase (rxn00076), EC 3.6.1.22, 3.6.1.9
   H2O + NAD => AMP + Nicotinamide ribonucleotide  (cytosol)

2. ATP:nicotinamide-nucleotide adenylyltransferase (rxn00105), EC 2.7.7.1, 2.7.7.18
   ATP + Nicotinamide ribonucleotide <=> NAD + PPi  (cytosol)

3. Nicotinamide-D-ribonucleotide amidohydrolase (rxn01669), EC 3.5.1.42
   H2O + Nicotinamide ribonucleotide => NH3 + Nicotinate ribonucleotide  (cytosol)

4. ATP:nicotinamide-nucleotide adenylyltransferase (rxn02155), EC 2.7.7.1, 2.7.7.18
   ATP + Nicotinate ribonucleotide <=> PPi + Deamido-NAD  (cytosol)

5. Deamido-NAD+:L-glutamine amido-ligase (AMP-forming) (rxn00190), EC 6.3.5.1
   H2O + ATP + L-Glutamine + Deamido-NAD => NAD + PPi + AMP + L-Glutamate  (cytosol)

6. Deamino-NAD+ nucleotidohydrolase (rxn02154), EC 3.6.1.9, 3.6.1.22
   H2O + Deamido-NAD => AMP + Nicotinate ribonucleotide  (cytosol)

7. Nicotinate D-ribonucleotide phosphohydrolase (rxn02400), EC 3.1.3.5
   H2O + Nicotinate ribonucleotide => Phosphate + H+ + Nicotinate D-ribonucleoside  (cytosol)

8. Nicotinate D-ribonucleoside:orthophosphate ribosyltransferase (rxn01647), EC 2.4.2.1
   Phosphate + Nicotinate D-ribonucleoside <=> Niacin + Ribose 1-phosphate  (cytosol)

9. N-Ribosylnicotinamide:orthophosphate ribosyltransferase (rxn01646), EC 2.4.2.1
   Phosphate + N-Ribosylnicotinamide <=> Nicotinamide + Ribose 1-phosphate  (cytosol)

10. Nicotinate-nucleotide:pyrophosphate phosphoribosyltransferase (rxn02402), EC 2.4.2.19
   CO2 + PPi + Nicotinate ribonucleotide <=> 2 H+ + PRPP + Quinolinate  (cytosol)

11. Nicotinamide ribonucleotide phosphohydrolase (rxn01670), EC 3.1.3.5
   H2O + Nicotinamide ribonucleotide => Phosphate + H+ + N-Ribosylnicotinamide  (cytosol)

12. ATP:NAD+ 2'-phosphotransferase (rxn00077), EC 2.7.1.23
   ATP + NAD => NADP + ADP  (cytosol)

13. L-aspartate oxidase (rxn00338), EC 1.4.3.16
   O2 + L-Aspartate => H2O2 + H+ + Iminoaspartate  (cytosol)

14. quinolinate synthase (rxn02988), EC 2.5.1.72
   Glycerone-phosphate + Iminoaspartate => 2 H2O + Phosphate + H+ + Quinolinate  (cytosol)